MapMan bin: Cell cycle organisation > mitosis and meiosis > chromosome segregation > centromere assembly and maintenance > CENH3-recruitment factor (KNL2/Mis18)
Species: Sequoiadendron giganteum
Database: MapMan bin assignment (PLAZA 5.0)
Identifier: 13.3.2.2.4
Parent bin: Cell cycle organisation > mitosis and meiosis > chromosome segregation > centromere assembly and maintenance

Genes assigned to this bin (2):
- SEGI_00430
- SEGI_15530
